Pathway: Folate biosynthesis - Talpa occidentalis (Iberian mole)
KEGG pathway tod00790
Organism: Talpa occidentalis (Iberian mole) (Eukaryotes > Animals > Mammals > Eulipotyphla)
Projected from a reference pathway through KEGG orthologs, so not all of it need apply to this organism.
Class: Metabolism > Metabolism of cofactors and vitamins

## Tetrahydrobiopterin biosynthesis, GTP => BH4 (module M00842, complete in this genome)
(1) GTP => Formamidopyrimidine nucleoside triphosphate. GTP + H2O <=> Formamidopyrimidine nucleoside triphosphate (R00428, EC 3.5.4.16). Catalysed by GTP cyclohydrolase IA: GCH1 (119239111).
(2) Formamidopyrimidine nucleoside triphosphate => 2,5-Diaminopyrimidine nucleoside triphosphate. Formamidopyrimidine nucleoside triphosphate + H2O <=> 2,5-Diaminopyrimidine nucleoside triphosphate + Formate (R05046, EC 3.5.4.16). Catalysed by GTP cyclohydrolase IA: GCH1.
(3) 2,5-Diaminopyrimidine nucleoside triphosphate <=> 2,5-Diamino-6-(5'-triphosphoryl-3',4'-trihydroxy-2'-oxopentyl)-amino-4-oxopyrimidine (R05048, EC 3.5.4.16). Catalysed by GTP cyclohydrolase IA: GCH1.
(4) 2,5-Diamino-6-(5'-triphosphoryl-3',4'-trihydroxy-2'-oxopentyl)-amino-4-oxopyrimidine => 7,8-Dihydroneopterin 3'-triphosphate. 7,8-Dihydroneopterin 3'-triphosphate + H2O <=> 2,5-Diamino-6-(5'-triphosphoryl-3',4'-trihydroxy-2'-oxopentyl)-amino-4-oxopyrimidine (R04639, EC 3.5.4.16). Catalysed by GTP cyclohydrolase IA: GCH1.
(5) 7,8-Dihydroneopterin 3'-triphosphate => 6-Pyruvoyltetrahydropterin. 7,8-Dihydroneopterin 3'-triphosphate <=> 6-Pyruvoyltetrahydropterin + Triphosphate (R04286, EC 4.2.3.12). Catalysed by 6-pyruvoyltetrahydropterin/6-carboxytetrahydropterin synthase: PTS (119240677).
(6) 6-Pyruvoyltetrahydropterin => Tetrahydrobiopterin. Tetrahydrobiopterin + 2 NADP+ <=> 6-Pyruvoyltetrahydropterin + 2 NADPH + 2 H+ (R08208, EC 1.1.1.153). Catalysed by sepiapterin reductase: SPR (119259857).

## Molybdenum cofactor biosynthesis, GTP => molybdenum cofactor (module M00880, complete in this genome)
(1) GTP => (8S)-3',8-Cyclo-7,8-dihydroguanosine 5'-triphosphate. GTP + S-Adenosyl-L-methionine + Reduced acceptor <=> (8S)-3',8-Cyclo-7,8-dihydroguanosine 5'-triphosphate + 5'-Deoxyadenosine + L-Methionine + Acceptor (R09394, EC 4.1.99.22). Catalysed by GTP 3',8-cyclase / cyclic pyranopterin monophosphate synthase: MOCS1 (119252428).
(2) (8S)-3',8-Cyclo-7,8-dihydroguanosine 5'-triphosphate => Precursor Z. (8S)-3',8-Cyclo-7,8-dihydroguanosine 5'-triphosphate + H2O <=> Precursor Z + Diphosphate (R11372, EC 4.6.1.17). Catalysed by GTP 3',8-cyclase / cyclic pyranopterin monophosphate synthase: MOCS1.
(3) Precursor Z => Molybdopterin. Precursor Z + 2 Thiocarboxy-[sulfur-carrier protein] <=> Molybdopterin + 2 Sulfur-carrier protein (R09395, EC 2.8.1.12). Catalysed by molybdopterin synthase catalytic subunit: MOCS2 (119260939).
(4) Molybdopterin => Adenylated molybdopterin. ATP + Molybdopterin <=> Diphosphate + Adenylated molybdopterin (R09726, EC 2.7.7.75). Catalysed by gephyrin: GPHN (119239199).
(5) Adenylated molybdopterin => Molybdoenzyme molybdenum cofactor. Adenylated molybdopterin + Molybdate <=> Molybdoenzyme molybdenum cofactor + AMP + H2O (R09735, EC 2.10.1.1). Catalysed by gephyrin: GPHN.

## Tetrahydrofolate biosynthesis, GTP => THF (module M00126, partly present)
(1) GTP => Formamidopyrimidine nucleoside triphosphate. Reaction R00428 (GCH1), as in step 1 of module M00842.
(2) Formamidopyrimidine nucleoside triphosphate => 2,5-Diaminopyrimidine nucleoside triphosphate. Reaction R05046 (GCH1), as in step 2 of module M00842.
(3) 2,5-Diaminopyrimidine nucleoside triphosphate => 2,5-Diamino-6-(5'-triphosphoryl-3',4'-trihydroxy-2'-oxopentyl)-amino-4-oxopyrimidine. Reaction R05048 (GCH1), as in step 3 of module M00842.
(4) 2,5-Diamino-6-(5'-triphosphoryl-3',4'-trihydroxy-2'-oxopentyl)-amino-4-oxopyrimidine => 7,8-Dihydroneopterin 3'-triphosphate. Reaction R04639 (GCH1), as in step 4 of module M00842.
(5) 7,8-Dihydroneopterin 3'-triphosphate => Dihydroneopterin phosphate. Reaction R04638. No gene is listed for this step.
(6) Dihydroneopterin phosphate => 7,8-Dihydroneopterin. Reaction R04621. No gene is listed for this step.
- Alternative to steps 5-6: 7,8-Dihydroneopterin 3'-triphosphate => 7,8-Dihydroneopterin. 7,8-Dihydroneopterin 3'-triphosphate + 3 H2O <=> 7,8-Dihydroneopterin + 3 Orthophosphate (R04620, EC 3.1.3.1). Catalysed by alkaline phosphatase: ALPL (119235902), 119254881, 119254882, 119255210.
(7) 7,8-Dihydroneopterin => 6-(Hydroxymethyl)-7,8-dihydropterin. Reaction R03504. No gene is listed for this step.
(8) 6-(Hydroxymethyl)-7,8-dihydropterin => 6-Hydroxymethyl-7,8-dihydropterin diphosphate. Reaction R03503. No gene is listed for this step.
(9) From the product of step 7: 6-(Hydroxymethyl)-7,8-dihydropterin => Dihydropteroate. Reaction R03066. No gene is listed for this step.
(10) From the product of step 8: 6-Hydroxymethyl-7,8-dihydropterin diphosphate => Dihydropteroate. Reaction R03067. No gene is listed for this step.
(11) Dihydropteroate => Dihydrofolate. ATP + Dihydropteroate + L-Glutamate <=> ADP + Orthophosphate + Dihydrofolate (R02237, EC 6.3.2.17). Catalysed by folylpolyglutamate synthase: FPGS (119232956).
(12) Dihydrofolate <=> Tetrahydrofolate. Tetrahydrofolate + NAD+ <=> Dihydrofolate + NADH + H+ (R00936, EC 1.5.1.3). Catalysed by dihydrofolate reductase: DHFR (119260947). Alternatively: Tetrahydrofolate + NADP+ <=> Dihydrofolate + NADPH + H+ (R00939, EC 1.5.1.3). Catalysed by dihydrofolate reductase: DHFR.

## Further reactions
- 7,8-Dihydroneopterin 3'-triphosphate => 6-Carboxy-5,6,7,8-tetrahydropterin. 7,8-Dihydroneopterin 3'-triphosphate + H2O <=> 6-Carboxy-5,6,7,8-tetrahydropterin + Acetaldehyde + Triphosphate (R09959, EC 4.1.2.50). Catalysed by 6-pyruvoyltetrahydropterin/6-carboxytetrahydropterin synthase: PTS.
- Dihydrofolate <=> Folate. Dihydrofolate + NAD+ <=> Folate + NADH + H+ (R02235, EC 1.5.1.3). Catalysed by dihydrofolate reductase: DHFR.
- Folate => Tetrahydrofolate. Tetrahydrofolate + 2 NAD+ <=> Folate + 2 NADH + 2 H+ (R00937, EC 1.5.1.3). Catalysed by dihydrofolate reductase: DHFR.
- Tetrahydrofolate <=> THF-L-glutamate. ATP + Tetrahydrofolate + L-Glutamate <=> ADP + Orthophosphate + THF-L-glutamate (R00942, EC 6.3.2.17). Catalysed by folylpolyglutamate synthase: FPGS.
- Folate => Tetrahydrofolate. Tetrahydrofolate + 2 NADP+ <=> Folate + 2 NADPH + 2 H+ (R00940, EC 1.5.1.3). Catalysed by dihydrofolate reductase: DHFR.
- Dihydrofolate <=> Folate. Dihydrofolate + NADP+ <=> Folate + NADPH + H+ (R02236, EC 1.5.1.3). Catalysed by dihydrofolate reductase: DHFR.
- 6-Pyruvoyltetrahydropterin => 6-Lactoyl-5,6,7,8-tetrahydropterin. 6-Lactoyl-5,6,7,8-tetrahydropterin + NADP+ <=> 6-Pyruvoyltetrahydropterin + NADPH + H+ (R04285, EC 1.1.1.184, 1.1.1.21). Catalysed by aldehyde reductase: AKR1B1 (119247201), 119247208; carbonyl reductase 1: 119239950, 119257208.
- 6-Lactoyl-5,6,7,8-tetrahydropterin => Tetrahydrobiopterin. Tetrahydrobiopterin + NADP+ <=> 6-Lactoyl-5,6,7,8-tetrahydropterin + NADPH + H+ (R01813, EC 1.1.1.153). Catalysed by sepiapterin reductase: SPR.
- Tetrahydrobiopterin => 4a-Hydroxytetrahydrobiopterin. L-Phenylalanine + Tetrahydrobiopterin + Oxygen <=> L-Tyrosine + 4a-Hydroxytetrahydrobiopterin (R07211, EC 1.14.16.1). Catalysed by phenylalanine-4-hydroxylase: PAH (119248200).
- 4a-Hydroxytetrahydrobiopterin => Dihydrobiopterin. 4a-Hydroxytetrahydrobiopterin <=> Dihydrobiopterin + H2O (R04734, EC 4.2.1.96). Catalysed by 4a-hydroxytetrahydrobiopterin dehydratase: PCBD1 (119234328).
- Dihydrobiopterin <=> Tetrahydrobiopterin. Dihydrobiopterin + NADH + H+ <=> Tetrahydrobiopterin + NAD+ (R01793, EC 1.5.1.34). Catalysed by dihydropteridine reductase: QDPR (119260749).
- Tetrahydrobiopterin => 4a-Hydroxytetrahydrobiopterin. L-Tyrosine + Tetrahydrobiopterin + Oxygen <=> 3,4-Dihydroxy-L-phenylalanine + 4a-Hydroxytetrahydrobiopterin (R07212, EC 1.14.16.2). Catalysed by tyrosine 3-monooxygenase: TH (119248786).
- Tetrahydrobiopterin => 4a-Hydroxytetrahydrobiopterin. L-Tryptophan + Tetrahydrobiopterin + Oxygen <=> 5-Hydroxy-L-tryptophan + 4a-Hydroxytetrahydrobiopterin (R07213, EC 1.14.16.4). Catalysed by tryptophan 5-monooxygenase: TPH2 (119248285), TPH1 (119254591).
- Dihydrobiopterin <=> Tetrahydrobiopterin. Dihydrobiopterin + NADPH + H+ <=> Tetrahydrobiopterin + NADP+ (R01794, EC 1.5.1.34). Catalysed by dihydropteridine reductase: QDPR.
- 7,8-Dihydrobiopterin => Tetrahydrobiopterin. Tetrahydrobiopterin + NADP+ <=> 7,8-Dihydrobiopterin + NADPH + H+ (R11765, EC 1.5.1.3). Catalysed by dihydrofolate reductase: DHFR.
- Sepiapterin => 7,8-Dihydrobiopterin. 7,8-Dihydrobiopterin + NADP+ <=> Sepiapterin + NADPH + H+ (R02975, EC 1.1.1.153, 1.1.1.184). Catalysed by sepiapterin reductase: SPR; carbonyl reductase 1: 119239950, 119257208.
- 6-Pyruvoyltetrahydropterin => 6-(1'-Hydroxy-2'-oxopropyl)-tetrahydropterin. 6-(1'-Hydroxy-2'-oxopropyl)-tetrahydropterin + NADP+ <=> 6-Pyruvoyltetrahydropterin + NADPH + H+ (R11763, EC 1.1.1.153, 1.1.1.213). Catalysed by sepiapterin reductase: SPR; aldo-keto reductase family 1 member C3: 119244650, 119245260.
- 6-(1'-Hydroxy-2'-oxopropyl)-tetrahydropterin => Tetrahydrobiopterin. Tetrahydrobiopterin + NADP+ <=> 6-(1'-Hydroxy-2'-oxopropyl)-tetrahydropterin + NADPH + H+ (R11764, EC 1.1.1.21). Catalysed by aldehyde reductase: AKR1B1, 119247208.
- Molybdoenzyme molybdenum cofactor => Thio-molybdenum cofactor. Molybdoenzyme molybdenum cofactor + L-Cysteine + Reduced acceptor + H+ <=> Thio-molybdenum cofactor + L-Alanine + H2O + Acceptor (R11583, EC 2.8.1.9). Catalysed by molybdenum cofactor sulfurtransferase: MOCOS (119243093).
- THF-polyglutamate <=> THF-polyglutamate. ATP + THF-polyglutamate(n) + L-Glutamate <=> ADP + Orthophosphate + THF-polyglutamate(n+1) (R04241, EC 6.3.2.17). Catalysed by folylpolyglutamate synthase: FPGS.
- THF-polyglutamate => Tetrahydrofolate. THF-polyglutamate + (n-1) H2O <=> Tetrahydrofolate + (n-1) L-Glutamate (R04242, EC 3.4.19.9). Catalysed by gamma-glutamyl hydrolase: GGH (119241085).

## Modules complete in this genome
- Tetrahydrobiopterin biosynthesis, GTP => BH4 (M00842)
- Molybdenum cofactor biosynthesis, GTP => molybdenum cofactor (M00880)
